Brast07G027400 targets (part 2 of 2)
Brachypodium stacei, PlantRegMap

Method: promoter scan with the factor's binding motif, no further support

Genes with the motif in their promoter, continued:
Brast05G028300, Brast05G029200, Brast05G029600, Brast05G031500, Brast05G031700, Brast05G031800, Brast05G033300, Brast05G034800, Brast05G036200, Brast05G036300, Brast05G036500, Brast05G036700, Brast05G038000, Brast05G038800, Brast05G040500, Brast05G040600, Brast05G040800, Brast05G041000, Brast05G041600, Brast05G042300, Brast05G042800, Brast05G044600, Brast05G045100, Brast05G046600, Brast05G046700,
Brast05G047300, Brast05G047600, Brast05G048400, Brast05G052000, Brast05G052300, Brast05G052500, Brast05G053900, Brast05G055700, Brast05G059600, Brast05G060700, Brast05G063300, Brast05G063600, Brast05G063700, Brast05G065100, Brast05G065900, Brast05G066100, Brast05G066400, Brast05G067700, Brast05G068700, Brast05G069200, Brast05G069300, Brast05G070500, Brast05G073900, Brast05G075000, Brast05G075700,
Brast05G075900, Brast05G076000, Brast05G076500, Brast05G077000, Brast05G077400, Brast05G077700, Brast05G078000, Brast05G078700, Brast05G078900, Brast05G079700, Brast05G080000, Brast05G080600, Brast05G082200, Brast05G082300, Brast05G082600, Brast05G082900, Brast05G083400, Brast05G084100, Brast05G084500, Brast05G085600, Brast05G085900, Brast05G086600, Brast05G087600, Brast05G087900, Brast05G088600,
Brast05G088900, Brast05G089500, Brast05G090700, Brast05G092100, Brast05G092400, Brast05G092500, Brast05G094500, Brast05G094900, Brast05G096500, Brast05G097500, Brast05G097800, Brast05G097900, Brast05G099700, Brast05G101300, Brast05G101600, Brast05G101900, Brast05G102100, Brast05G102500, Brast05G102600, Brast05G102800, Brast05G102900, Brast05G103100, Brast05G104100, Brast05G104300, Brast05G109000,
Brast05G110200, Brast05G111300, Brast05G111900, Brast05G112100, Brast05G113100, Brast05G113500, Brast05G114000, Brast05G114700, Brast05G115900, Brast05G116000, Brast05G116200, Brast05G117000, Brast05G118000, Brast05G118500, Brast05G120800, Brast05G123100, Brast05G124100, Brast05G125200, Brast05G125300, Brast05G129900, Brast05G130800, Brast05G132200, Brast05G133900, Brast05G134800, Brast05G135600,
Brast05G136200, Brast05G138100, Brast05G138400, Brast05G138800, Brast05G139000, Brast05G139700, Brast05G140200, Brast05G141900, Brast05G143200, Brast05G143300, Brast05G143700, Brast05G148000, Brast05G148900, Brast05G149900, Brast05G151700, Brast05G153400, Brast05G153600, Brast05G154600, Brast05G157300, Brast05G158100, Brast05G158200, Brast05G158800, Brast05G159300, Brast05G161100, Brast05G161200,
Brast05G161400, Brast05G162700, Brast05G164100, Brast05G165300, Brast05G165900, Brast05G168200, Brast05G168800, Brast05G169000, Brast05G169300, Brast05G170100, Brast05G173100, Brast05G173500, Brast05G173700, Brast05G175200, Brast05G176200, Brast05G176300, Brast05G177400, Brast05G180500, Brast05G182400, Brast05G183200, Brast05G184500, Brast05G185400, Brast05G185900, Brast05G186500, Brast05G188400,
Brast05G189400, Brast05G190000, Brast05G192900, Brast05G193300, Brast05G193900, Brast05G196400, Brast05G196500, Brast05G196600, Brast05G198000, Brast05G200700, Brast05G201500, Brast05G201600, Brast05G201700, Brast05G202500, Brast05G207100, Brast05G207400, Brast05G207700, Brast05G208600, Brast05G209900, Brast05G210900, Brast05G211500, Brast05G212500, Brast05G212600, Brast05G213500, Brast05G213700,
Brast05G214000, Brast05G214800, Brast05G216100, Brast05G216900, Brast05G217200, Brast05G218500, Brast05G219800, Brast05G220800, Brast05G220900, Brast05G221900, Brast05G222100, Brast05G222200, Brast05G222400, Brast05G222800, Brast05G224000, Brast05G224600, Brast05G225000, Brast05G225200, Brast05G227000, Brast05G227700, Brast05G228000, Brast05G228500, Brast05G229300, Brast05G229500, Brast05G230000,
Brast05G230400, Brast05G230800, Brast05G231300, Brast05G232600, Brast05G233500, Brast05G235800, Brast05G236300, Brast05G236400, Brast05G238000, Brast05G238400, Brast05G238800, Brast05G239200, Brast05G239500, Brast05G240800, Brast05G241900, Brast05G243800, Brast05G245200, Brast05G246200, Brast05G246900, Brast05G247000, Brast05G248500, Brast05G248900, Brast05G249900, Brast05G250600, Brast05G251400,
Brast05G252400, Brast05G253600, Brast05G253800, Brast05G254400, Brast05G254800, Brast05G255400, Brast05G255900, Brast05G256000, Brast05G257100, Brast05G257500, Brast05G258700, Brast05G259500, Brast05G259600, Brast05G260000, Brast05G260100, Brast05G260300, Brast05G260400, Brast05G260700, Brast05G263100, Brast05G265200, Brast05G268300, Brast05G269100, Brast05G271100, Brast05G273000, Brast05G273600,
Brast05G274800, Brast05G275000, Brast05G279200, Brast05G279600, Brast05G283100, Brast05G284500, Brast05G284600, Brast05G285700, Brast05G285900, Brast05G286100, Brast05G286600, Brast05G287500, Brast05G288200, Brast05G289900, Brast05G290300, Brast05G290800, Brast05G291600, Brast05G292200, Brast05G292300, Brast05G293800, Brast05G294300, Brast05G294500, Brast05G294700, Brast05G295500, Brast05G296700,
Brast05G296900, Brast05G297400, Brast05G297600, Brast05G297900, Brast05G298500, Brast05G298800, Brast05G299000, Brast05G299800, Brast05G299900, Brast05G300200, Brast05G300600, Brast05G301400, Brast05G301600, Brast06G001100, Brast06G001200, Brast06G001400, Brast06G003500, Brast06G003800, Brast06G003900, Brast06G006200, Brast06G006500, Brast06G006600, Brast06G006700, Brast06G006900, Brast06G007000,
Brast06G007300, Brast06G008400, Brast06G009700, Brast06G009800, Brast06G010300, Brast06G011600, Brast06G014000, Brast06G015100, Brast06G015600, Brast06G016400, Brast06G016600, Brast06G018600, Brast06G020900, Brast06G021000, Brast06G024300, Brast06G024700, Brast06G024800, Brast06G024900, Brast06G025000, Brast06G025100, Brast06G026200, Brast06G026900, Brast06G028300, Brast06G030000, Brast06G032300,
Brast06G032400, Brast06G034200, Brast06G034300, Brast06G034400, Brast06G034900, Brast06G035400, Brast06G035500, Brast06G035700, Brast06G038000, Brast06G038400, Brast06G038800, Brast06G039800, Brast06G040000, Brast06G040100, Brast06G040600, Brast06G041400, Brast06G042200, Brast06G043300, Brast06G043700, Brast06G043800, Brast06G049600, Brast06G050600, Brast06G051200, Brast06G051500, Brast06G052100,
Brast06G054600, Brast06G054900, Brast06G055200, Brast06G056300, Brast06G058500, Brast06G059100, Brast06G060400, Brast06G060800, Brast06G061400, Brast06G062800, Brast06G062900, Brast06G063400, Brast06G064300, Brast06G066900, Brast06G069800, Brast06G070300, Brast06G070500, Brast06G070800, Brast06G071000, Brast06G072100, Brast06G072400, Brast06G072700, Brast06G074800, Brast06G075500, Brast06G077700,
Brast06G079700, Brast06G080300, Brast06G081300, Brast06G083100, Brast06G087200, Brast06G087700, Brast06G088100, Brast06G089000, Brast06G089800, Brast06G090000, Brast06G091000, Brast06G091500, Brast06G091800, Brast06G092700, Brast06G093300, Brast06G097200, Brast06G097400, Brast06G097600, Brast06G098900, Brast06G099700, Brast06G101600, Brast06G104000, Brast06G105400, Brast06G105700, Brast06G107700,
Brast06G108200, Brast06G111200, Brast06G111300, Brast06G111500, Brast06G114300, Brast06G114500, Brast06G115300, Brast06G116300, Brast06G116400, Brast06G117000, Brast06G118900, Brast06G120100, Brast06G120900, Brast06G121400, Brast06G122500, Brast06G123100, Brast06G123200, Brast06G123900, Brast06G124400, Brast06G124800, Brast06G125200, Brast06G130600, Brast06G131300, Brast06G131500, Brast06G132600,
Brast06G133400, Brast06G136300, Brast06G137800, Brast06G138900, Brast06G140100, Brast06G140300, Brast06G140800, Brast06G141100, Brast06G142000, Brast06G143600, Brast06G144700, Brast06G145900, Brast06G147000, Brast06G147600, Brast06G148000, Brast06G151400, Brast06G151500, Brast06G153800, Brast06G156700, Brast06G156900, Brast06G157300, Brast06G157500, Brast06G157600, Brast06G158100, Brast06G160700,
Brast06G160900, Brast06G161000, Brast06G162000, Brast06G162200, Brast06G162900, Brast06G164800, Brast06G164900, Brast06G165000, Brast06G166100, Brast06G167000, Brast06G167800, Brast06G168400, Brast06G172000, Brast06G173800, Brast06G174300, Brast06G175500, Brast06G176300, Brast06G177000, Brast06G177200, Brast06G177800, Brast06G178000, Brast06G178900, Brast06G180700, Brast06G181000, Brast06G181200,
Brast06G181600, Brast06G182100, Brast06G182200, Brast06G182300, Brast06G182700, Brast06G183900, Brast06G187900, Brast06G188200, Brast06G188300, Brast06G188600, Brast06G190700, Brast06G190800, Brast06G190900, Brast06G192200, Brast06G192700, Brast06G192800, Brast06G192900, Brast06G193300, Brast06G194100, Brast06G194600, Brast06G196400, Brast06G198100, Brast06G198400, Brast06G198700, Brast06G199600,
Brast06G199700, Brast06G200600, Brast06G201300, Brast06G201400, Brast06G202700, Brast06G203700, Brast06G203900, Brast06G207500, Brast06G208300, Brast06G210100, Brast06G212500, Brast06G213700, Brast06G214100, Brast06G214400, Brast06G216900, Brast06G217100, Brast06G217200, Brast06G217400, Brast06G218200, Brast06G218700, Brast06G219000, Brast06G220700, Brast06G222300, Brast06G224900, Brast06G225900,
Brast06G226100, Brast06G226200, Brast06G227700, Brast06G228200, Brast06G228800, Brast06G228900, Brast06G229000, Brast06G229200, Brast06G229400, Brast06G230000, Brast06G234400, Brast06G236600, Brast06G237600, Brast06G238400, Brast06G239200, Brast06G239900, Brast06G240500, Brast06G240600, Brast06G242100, Brast06G242400, Brast06G242900, Brast06G244400, Brast06G244600, Brast06G245000, Brast06G245100,
Brast06G245500, Brast06G245900, Brast06G246500, Brast06G246700, Brast07G000500, Brast07G000600, Brast07G000700, Brast07G001700, Brast07G001800, Brast07G002300, Brast07G002500, Brast07G003000, Brast07G003500, Brast07G003700, Brast07G003900, Brast07G004200, Brast07G004900, Brast07G005000, Brast07G005400, Brast07G005900, Brast07G008000, Brast07G010100, Brast07G012400, Brast07G013400, Brast07G013500,
Brast07G014100, Brast07G016600, Brast07G017300, Brast07G017700, Brast07G018000, Brast07G018900, Brast07G020000, Brast07G020500, Brast07G020600, Brast07G020800, Brast07G020900, Brast07G021000, Brast07G021600, Brast07G021700, Brast07G023300, Brast07G023600, Brast07G024200, Brast07G024900, Brast07G025900, Brast07G026100, Brast07G027300, Brast07G027800, Brast07G030300, Brast07G030600, Brast07G030700,
Brast07G031300, Brast07G031500, Brast07G031600, Brast07G033400, Brast07G033900, Brast07G034900, Brast07G035400, Brast07G036900, Brast07G037000, Brast07G037100, Brast07G037400, Brast07G038800, Brast07G039000, Brast07G039500, Brast07G039800, Brast07G040500, Brast07G041500, Brast07G041600, Brast07G042100, Brast07G043300, Brast07G043700, Brast07G043800, Brast07G044100, Brast07G045000, Brast07G045100,
Brast07G046000, Brast07G046200, Brast07G046900, Brast07G047700, Brast07G047900, Brast07G048500, Brast07G049700, Brast07G050500, Brast07G051000, Brast07G052400, Brast07G053100, Brast07G054200, Brast07G057000, Brast07G057200, Brast07G057400, Brast07G059300, Brast07G063200, Brast07G063300, Brast07G065400, Brast07G065900, Brast07G066500, Brast07G067100, Brast07G068800, Brast07G069700, Brast07G069900,
Brast07G071500, Brast07G076900, Brast07G078200, Brast07G078700, Brast07G078900, Brast07G079700, Brast07G081900, Brast07G082000, Brast07G083600, Brast07G084400, Brast07G086100, Brast07G086500, Brast07G087200, Brast07G087600, Brast07G087800, Brast07G088300, Brast07G089200, Brast07G090300, Brast07G091300, Brast07G092000, Brast07G093000, Brast07G094200, Brast07G094400, Brast07G097600, Brast07G097800,
Brast07G099200, Brast07G101400, Brast07G101900, Brast07G102500, Brast07G103600, Brast07G104600, Brast07G104700, Brast07G106900, Brast07G107200, Brast07G107700, Brast07G111400, Brast07G111500, Brast07G112400, Brast07G112600, Brast07G112800, Brast07G113800, Brast07G114800, Brast07G115000, Brast07G116500, Brast07G116800, Brast07G117300, Brast07G117700, Brast07G118100, Brast07G118400, Brast07G118600,
Brast07G118700, Brast07G119400, Brast07G119600, Brast07G120200, Brast07G121100, Brast07G121500, Brast07G122200, Brast07G122600, Brast07G123100, Brast07G124700, Brast07G124900, Brast07G125000, Brast07G125400, Brast07G126700, Brast07G128100, Brast07G128400, Brast07G128900, Brast07G129000, Brast07G129300, Brast07G130100, Brast07G130600, Brast07G131500, Brast07G131700, Brast07G133500, Brast07G134400,
Brast07G134600, Brast07G135200, Brast07G135400, Brast07G135500, Brast07G136600, Brast07G136800, Brast07G137200, Brast07G138200, Brast07G140400, Brast07G141200, Brast07G141400, Brast07G141800, Brast07G142400, Brast07G143300, Brast07G143400, Brast07G144100, Brast07G144400, Brast07G145900, Brast07G146600, Brast07G148600, Brast07G149300, Brast07G150300, Brast07G153500, Brast07G154400, Brast07G154900,
Brast07G156900, Brast07G158900, Brast07G160300, Brast07G161000, Brast07G161300, Brast07G161400, Brast07G161600, Brast07G162600, Brast07G162900, Brast07G163600, Brast07G163800, Brast07G163900, Brast07G164000, Brast07G164500, Brast07G165700, Brast07G165800, Brast07G165900, Brast07G166100, Brast07G166900, Brast07G167900, Brast07G168800, Brast07G168900, Brast07G169200, Brast07G170100, Brast07G172000,
Brast07G172700, Brast07G172900, Brast07G173600, Brast07G173700, Brast07G174400, Brast07G174600, Brast07G176400, Brast07G177200, Brast07G179300, Brast07G179700, Brast07G180500, Brast07G180700, Brast07G181100, Brast07G182100, Brast07G182900, Brast07G184400, Brast07G185400, Brast07G186100, Brast07G187900, Brast07G189400, Brast07G190600, Brast07G191200, Brast07G191700, Brast07G192700, Brast07G193300,
Brast07G194000, Brast07G194100, Brast07G194200, Brast07G198000, Brast07G200200, Brast07G200600, Brast07G200800, Brast07G201100, Brast07G201400, Brast07G201800, Brast07G201900, Brast07G202100, Brast07G202300, Brast07G206400, Brast07G206900, Brast07G207200, Brast07G207700, Brast07G208100, Brast07G211300, Brast07G211500, Brast07G212200, Brast07G213400, Brast07G213600, Brast07G213900, Brast07G214600,
Brast07G216700, Brast07G217700, Brast07G218500, Brast07G218800, Brast07G219500, Brast07G219800, Brast07G219900, Brast07G221800, Brast07G222100, Brast07G222400, Brast07G224600, Brast07G225500, Brast07G226800, Brast07G227000, Brast07G227300, Brast07G228800, Brast07G229300, Brast07G230700, Brast07G231000, Brast07G231200, Brast07G231700, Brast07G232600, Brast07G234200, Brast07G234800, Brast07G235000,
Brast07G235500, Brast07G235900, Brast07G237400, Brast07G237500, Brast07G237600, Brast07G237800, Brast07G239100, Brast07G240600, Brast07G240900, Brast07G241100, Brast07G241300, Brast07G242200, Brast07G243000, Brast07G243100, Brast07G243200, Brast07G243300, Brast07G243900, Brast07G244000, Brast07G244600, Brast07G244900, Brast07G245000, Brast07G245200, Brast07G245400, Brast07G245500, Brast07G246100,
Brast08G000300, Brast08G000400, Brast08G000900, Brast08G001100, Brast08G002500, Brast08G003100, Brast08G003200, Brast08G003600, Brast08G004000, Brast08G004800, Brast08G004900, Brast08G005400, Brast08G006500, Brast08G006700, Brast08G007100, Brast08G007900, Brast08G008800, Brast08G009100, Brast08G009800, Brast08G010000, Brast08G010200, Brast08G011600, Brast08G013500, Brast08G014800, Brast08G014900,
Brast08G015200, Brast08G015300, Brast08G016000, Brast08G016600, Brast08G017300, Brast08G017400, Brast08G017900, Brast08G019100, Brast08G019500, Brast08G019600, Brast08G019700, Brast08G020400, Brast08G020700, Brast08G020900, Brast08G021900, Brast08G022100, Brast08G022200, Brast08G022300, Brast08G022700, Brast08G023600, Brast08G024100, Brast08G024200, Brast08G025200, Brast08G025700, Brast08G028300,
Brast08G030900, Brast08G031100, Brast08G031500, Brast08G032100, Brast08G034000, Brast08G034200, Brast08G034500, Brast08G036000, Brast08G036700, Brast08G036900, Brast08G038600, Brast08G039300, Brast08G039500, Brast08G040800, Brast08G043200, Brast08G044500, Brast08G044700, Brast08G044900, Brast08G045000, Brast08G045300, Brast08G045400, Brast08G045500, Brast08G045800, Brast08G046100, Brast08G046200,
Brast08G046900, Brast08G047400, Brast08G049100, Brast08G049200, Brast08G051000, Brast08G051100, Brast08G052400, Brast08G052500, Brast08G052700, Brast08G053100, Brast08G053200, Brast08G053700, Brast08G056000, Brast08G056500, Brast08G058800, Brast08G060400, Brast08G061800, Brast08G062700, Brast08G063100, Brast08G063700, Brast08G064500, Brast08G064700, Brast08G065600, Brast08G068900, Brast08G070200,
Brast08G077800, Brast08G079000, Brast08G080600, Brast08G082100, Brast08G082600, Brast08G083100, Brast08G084000, Brast08G084100, Brast08G084200, Brast08G084400, Brast08G086700, Brast08G087000, Brast08G087400, Brast08G089500, Brast08G090000, Brast08G090500, Brast08G091400, Brast08G092600, Brast08G096100, Brast08G099500, Brast08G100500, Brast08G100900, Brast08G101100, Brast08G102000, Brast08G103400,
Brast08G106600, Brast08G107400, Brast08G109000, Brast08G110300, Brast08G110400, Brast08G111500, Brast08G113000, Brast08G113900, Brast08G114100, Brast08G114200, Brast08G114500, Brast08G115100, Brast08G115200, Brast08G115400, Brast08G116700, Brast08G117100, Brast08G118500, Brast08G119900, Brast08G120400, Brast08G121000, Brast08G121100, Brast08G122800, Brast08G123100, Brast08G123600, Brast08G124300,
Brast08G124400, Brast08G125700, Brast08G127200, Brast08G128000, Brast08G128100, Brast08G128200, Brast08G129000, Brast08G129100, Brast08G129300, Brast08G130100, Brast08G130400, Brast08G131100, Brast08G131700, Brast08G132400, Brast08G133000, Brast08G136300, Brast08G136900, Brast08G137300, Brast08G137800, Brast08G139100, Brast08G139900, Brast08G141400, Brast08G142100, Brast08G144700, Brast08G146800,
Brast08G147700, Brast08G148100, Brast08G148300, Brast08G148700, Brast08G150700, Brast08G153800, Brast08G153900, Brast08G154300, Brast08G155800, Brast08G156200, Brast08G157000, Brast08G159200, Brast08G159300, Brast08G159500, Brast08G159600, Brast08G160100, Brast08G160200, Brast08G161500, Brast08G162900, Brast08G163500, Brast08G163600, Brast08G164400, Brast08G167700, Brast08G168400, Brast08G168700,
Brast08G169000, Brast08G169600, Brast08G170000, Brast08G170700, Brast08G171300, Brast08G172200, Brast08G172800, Brast08G173000, Brast08G173100, Brast08G173600, Brast08G173900, Brast08G174600, Brast08G178200, Brast08G180300, Brast08G181800, Brast08G183400, Brast08G184800, Brast08G185800, Brast08G186100, Brast08G186700, Brast08G187400, Brast08G187500, Brast08G189100, Brast08G190000, Brast08G191300,
Brast08G191600, Brast08G191900, Brast08G192000, Brast08G193300, Brast08G194200, Brast08G195100, Brast08G195700, Brast08G195800, Brast08G196400, Brast08G196600, Brast08G196900, Brast08G199000, Brast08G199600, Brast08G199800, Brast08G201700, Brast08G201800, Brast08G204500, Brast08G205700, Brast08G208200, Brast08G208300, Brast08G210100, Brast08G210800, Brast08G211400, Brast08G211500, Brast08G212000,
Brast08G215900, Brast08G216400, Brast08G217000, Brast08G217100, Brast08G217500, Brast08G218800, Brast08G218900, Brast08G220100, Brast08G222200, Brast08G222400, Brast08G222900, Brast08G223200, Brast08G224700, Brast08G224900, Brast08G225700, Brast08G226300, Brast08G226400, Brast08G226700, Brast08G227000, Brast08G228200, Brast08G229400, Brast08G230200, Brast08G231000, Brast08G233200, Brast08G234400,
Brast08G235600, Brast08G235800, Brast08G236200, Brast08G236500, Brast08G237200, Brast08G237700, Brast08G238800, Brast08G239700, Brast08G240400, Brast08G243200, Brast08G243400, Brast08G244700, Brast08G245200, Brast08G246400, Brast08G246500, Brast08G246900, Brast08G247100, Brast08G248000, Brast08G248400, Brast08G248600, Brast08G250400, Brast08G250500, Brast09G001500, Brast09G001900, Brast09G002000,
Brast09G002400, Brast09G002600, Brast09G002800, Brast09G002900, Brast09G003200, Brast09G003900, Brast09G004300, Brast09G005400, Brast09G007000, Brast09G008400, Brast09G009200, Brast09G009300, Brast09G010400, Brast09G011100, Brast09G012400, Brast09G013400, Brast09G014800, Brast09G016700, Brast09G016900, Brast09G017400, Brast09G018100, Brast09G020800, Brast09G021300, Brast09G022700, Brast09G024200,
Brast09G027800, Brast09G029700, Brast09G032500, Brast09G033100, Brast09G033200, Brast09G036600, Brast09G038000, Brast09G041600, Brast09G044200, Brast09G044500, Brast09G045200, Brast09G046100, Brast09G046500, Brast09G046900, Brast09G047100, Brast09G047300, Brast09G047400, Brast09G049300, Brast09G049600, Brast09G050800, Brast09G051700, Brast09G051800, Brast09G054800, Brast09G055000, Brast09G055400,
Brast09G057000, Brast09G057500, Brast09G058200, Brast09G058300, Brast09G059200, Brast09G061300, Brast09G062200, Brast09G062700, Brast09G064200, Brast09G064300, Brast09G064800, Brast09G065300, Brast09G065700, Brast09G066500, Brast09G067000, Brast09G069200, Brast09G071300, Brast09G071700, Brast09G072800, Brast09G073700, Brast09G073800, Brast09G074700, Brast09G076100, Brast09G076300, Brast09G079200,
Brast09G079800, Brast09G080900, Brast09G081900, Brast09G083700, Brast09G084200, Brast09G086700, Brast09G087400, Brast09G088600, Brast09G088800, Brast09G091800, Brast09G092200, Brast09G092300, Brast09G093300, Brast09G094000, Brast09G095800, Brast09G096600, Brast09G096900, Brast09G099800, Brast09G100200, Brast09G100500, Brast09G101500, Brast09G103500, Brast09G105600, Brast09G106700, Brast09G107500,
Brast09G108900, Brast09G109000, Brast09G109300, Brast09G109400, Brast09G112500, Brast09G113000, Brast09G113600, Brast09G114500, Brast09G117400, Brast09G118200, Brast09G119800, Brast09G120700, Brast09G121900, Brast09G122400, Brast09G122700, Brast09G125200, Brast09G125700, Brast09G127800, Brast09G129100, Brast09G131400, Brast09G132900, Brast09G136600, Brast09G136900, Brast09G137200, Brast09G141100,
Brast09G141200, Brast09G142300, Brast09G142500, Brast09G142900, Brast09G143600, Brast09G146700, Brast09G148300, Brast09G148400, Brast09G149700, Brast09G150300, Brast09G150500, Brast09G150600, Brast09G154200, Brast09G154500, Brast09G155100, Brast09G155300, Brast09G157500, Brast09G158500, Brast09G158800, Brast09G158900, Brast09G159200, Brast09G161100, Brast09G161300, Brast09G162600, Brast09G164000,
Brast09G164200, Brast09G165000, Brast09G165700, Brast09G166100, Brast09G166500, Brast09G167600, Brast09G169100, Brast09G169600, Brast09G170600, Brast09G171800, Brast09G172300, Brast09G172500, Brast09G173000, Brast09G174000, Brast09G174300, Brast09G174400, Brast09G174700, Brast09G175500, Brast09G175900, Brast09G177400, Brast09G177900, Brast09G179200, Brast09G179300, Brast09G179600, Brast09G183200,
Brast09G185900, Brast09G186400, Brast09G186800, Brast09G188800, Brast09G189000, Brast09G189300, Brast09G190900, Brast09G191300, Brast09G191800, Brast09G192900, Brast09G194100, Brast09G194200, Brast09G195300, Brast09G195400, Brast09G195500, Brast09G196800, Brast09G197000, Brast09G197900, Brast09G198000, Brast09G198400, Brast09G198500, Brast09G198600, Brast09G199000, Brast09G201400, Brast09G202200,
Brast09G204400, Brast09G205000, Brast09G205300, Brast09G206100, Brast09G206300, Brast09G207700, Brast09G207800, Brast09G209100, Brast09G209200, Brast09G209300, Brast09G209400, Brast09G210800, Brast09G211100, Brast09G211300, Brast09G211800, Brast09G214700, Brast09G215700, Brast09G215800, Brast09G218300, Brast09G220000, Brast09G220200, Brast09G220300, Brast09G225900, Brast09G226600, Brast09G226800,
Brast09G229500, Brast09G229700, Brast09G230300, Brast09G232600, Brast09G233400, Brast09G234200, Brast09G234800, Brast09G237000, Brast09G238600, Brast09G240600, Brast09G241000, Brast09G241600, Brast09G242200, Brast09G242300, Brast09G243300, Brast09G243400, Brast09G243900, Brast09G244200, Brast09G244700, Brast09G244800, Brast09G245600, Brast09G249300, Brast09G249900, Brast09G251500, Brast09G252400,
Brast09G252800, Brast09G253900, Brast09G254300, Brast09G255000, Brast09G255100, Brast09G256100, Brast09G256800, Brast09G257100, Brast09G260300, Brast09G260800, Brast09G262700, Brast09G264000, Brast09G264800, Brast09G265000, Brast09G265500, Brast09G265600, Brast09G266300, Brast09G267500, Brast09G267700, Brast09G268200, Brast09G269500, Brast09G271300, Brast10G000400, Brast10G000500, Brast10G000800,
Brast10G000900, Brast10G002500, Brast10G004500, Brast10G006100, Brast10G006300, Brast10G006400, Brast10G006900, Brast10G008000, Brast10G008100, Brast10G008700, Brast10G009500, Brast10G010100, Brast10G010200, Brast10G011000, Brast10G011100, Brast10G011300, Brast10G011700, Brast10G012200, Brast10G013600, Brast10G014500, Brast10G015500, Brast10G016200, Brast10G016700, Brast10G018300, Brast10G019400,
Brast10G021500, Brast10G022600, Brast10G023100, Brast10G025100, Brast10G025700, Brast10G026300, Brast10G026500, Brast10G026900, Brast10G028000, Brast10G028700, Brast10G029600, Brast10G030100, Brast10G030900, Brast10G031700, Brast10G032900, Brast10G034200, Brast10G034800, Brast10G036300, Brast10G036500, Brast10G038300, Brast10G039300, Brast10G042100, Brast10G046300, Brast10G047200, Brast10G047500,
Brast10G048100, Brast10G048500, Brast10G050700, Brast10G051300, Brast10G051400, Brast10G051600, Brast10G052200, Brast10G053400, Brast10G053700, Brast10G054400, Brast10G055800, Brast10G056400, Brast10G056600, Brast10G059100, Brast10G060200, Brast10G060700, Brast10G060900, Brast10G062900, Brast10G063800, Brast10G064600, Brast10G066100, Brast10G066300, Brast10G066700, Brast10G067500, Brast10G067900,
Brast10G068900, Brast10G069000, Brast10G069200, Brast10G069400, Brast10G070100, Brast10G070200, Brast10G070600, Brast10G071700, Brast10G072700, Brast10G073500, Brast10G074400, Brast10G076500, Brast10G077300, Brast10G077400, Brast10G077500, Brast10G078400, Brast10G078900, Brast10G079100, Brast10G079900, Brast10G081000, Brast10G081600, Brast10G081700, Brast10G082200, Brast10G082800, Brast10G083100,
Brast10G085400, Brast10G087400, Brast10G089400, Brast10G089500, Brast10G090000, Brast10G090700, Brast10G092200, Brast10G092800, Brast10G094100, Brast10G095400, Brast10G095700, Brast10G097000, Brast10G097900, Brast10G098000, Brast10G098200, Brast10G099300, Brast10G099400, Brast10G099800, Brast10G100400, Brast10G100600, Brast10G101400, Brast10G102000, Brast10G102100, Brast10G102200, Brast10G102500,
Brast10G103100, Brast10G104800, Brast10G104900, Brast10G105700, Brast10G105900, Brast10G106000, Brast10G106100, Brast10G106400, Brast10G106600, Brast10G107100, Brast10G109400, Brast10G110700, Brast10G111200, Brast10G111900, Brast10G112000, Brast10G113000, Brast10G114000, Brast10G114200, Brast10G114600, Brast10G116800, Brast10G117000, Brast10G117400, Brast10G119200, Brast10G119600, Brast10G119700,
Brast10G120200, Brast10G121300, Brast10G121400, Brast10G123300, Brast10G123500, Brast10G124000, Brast10G125400, Brast10G127600, Brast10G127700, Brast10G127900, Brast10G129200, Brast10G129500, Brast10G132300, Brast10G133500, Brast10G135100, Brast10G135500, Brast10G135600, Brast10G136800, Brast10G137000, Brast10G137200, Brast10G138300, Brast10G138400, Brast10G139100, Brast10G140400, Brast10G140500,
Brast10G142600, Brast10G143600, Brast10G144200, Brast10G146200, Brast10G147200, Brast10G147500, Brast10G148400, Brast10G149800, Brast10G150500, Brast10G151100, Brast10G152200, Brast10G152300, Brast10G152700, Brast10G153200, Brast10G153700, Brast10G156700, Brast10G157000, Brast10G159000, Brast10G163900, Brast10G164400, Brast10G165000, Brast10G165700, Brast10G167700, Brast10G169300, Brast10G169900,
Brast10G170000, Brast10G170400, Brast10G171100, Brast10G171200, Brast10G171400, Brast10G172800, Brast10G174400, Brast10G175000, Brast10G175300, Brast10G176500, Brast10G176900, Brast10G177500, Brast10G177900, Brast10G179600, Brast10G181500, Brast10G182400, Brast10G182600, Brast10G182700, Brast10G183200, Brast10G184100, Brast10G184200, Brast10G185400, Brast10G186500, Brast10G186600, Brast10G187000,
Brast10G187200, Brast10G188000, Brast10G188500, Brast10G192700, Brast10G192800, Brast10G193500, Brast10G193700, Brast10G194200, Brast10G194300, Brast10G195800, Brast10G196500, Brast10G196700, Brast10G197100, Brast10G197200, Brast10G197700, Brast10G199800, Brast10G200300, Brast10G200400
